Peptidoglycan biosynthesis in Rhodovulum steppense

Class: Cell wall biogenesis. Proteins placed by automatic annotation (unreviewed entries).

Member: D-alanine--D-alanine ligase (EC 6.3.2.4). Genes: ddl (EV216_11276, A0A4R1YTP8)
  2 D-alanine + ATP = D-alanyl-D-alanine + ADP + phosphate + H(+) [RHEA:11224]
Member: UDP-N-acetylmuramate dehydrogenase (EC 1.3.1.98). Genes: murB (EV216_11277, A0A4R1YTS2)
  UDP-N-acetyl-alpha-D-muramate + NADP(+) = UDP-N-acetyl-3-O-(1-carboxyvinyl)-alpha-D-glucosamine + NADPH + H(+) [RHEA:12248]
Member: glutamate racemase (EC 5.1.1.3). Genes: murI (EV216_10454, A0A4R1YZ26)
  L-glutamate = D-glutamate [RHEA:12813]
Member: UDP-N-acetylmuramoyl-L-alanine--D-glutamate ligase (EC 6.3.2.9). Genes: murD (EV216_12830, A0A4R1YKV8)
  UDP-N-acetyl-alpha-D-muramoyl-L-alanine + D-glutamate + ATP = UDP-N-acetyl-alpha-D-muramoyl-L-alanyl-D-glutamate + ADP + phosphate + H(+) [RHEA:16429]
Member: UDP-N-acetylglucosamine 1-carboxyvinyltransferase (EC 2.5.1.7). Genes: murA (EV216_11070, A0A4R1YVI1)
  phosphoenolpyruvate + UDP-N-acetyl-alpha-D-glucosamine = UDP-N-acetyl-3-O-(1-carboxyvinyl)-alpha-D-glucosamine + phosphate [RHEA:18681]
Member: UDP-N-acetylmuramate--L-alanine ligase (EC 6.3.2.8). Genes: murC (EV216_11282, A0A4R1YTS1)
  UDP-N-acetyl-alpha-D-muramate + L-alanine + ATP = UDP-N-acetyl-alpha-D-muramoyl-L-alanine + ADP + phosphate + H(+) [RHEA:23372]
Member: UDP-N-acetylmuramoyl-L-alanyl-D-glutamate--2,6-diaminopimelate ligase (EC 6.3.2.13). Genes: murE (EV216_12836, A0A4R1YKW4)
  UDP-N-acetyl-alpha-D-muramoyl-L-alanyl-D-glutamate + meso-2,6-diaminopimelate + ATP = UDP-N-acetyl-alpha-D-muramoyl-L-alanyl-gamma-D-glutamyl-meso-2,6-diaminopimelate + ADP + phosphate + H(+) [RHEA:23676]
Member: peptidoglycan glycosyltransferase (EC 2.4.99.28). Genes: EV216_113112 (A0A4R1YTE8), EV216_11457 (A0A4R1YTU3), mrdB (EV216_10610, A0A4R1YWY7), EV216_102161 (A0A4R1Z2J1), mtgA (EV216_11765, A0A4V2R489)
  [GlcNAc-(1->4)-Mur2Ac(oyl-L-Ala-gamma-D-Glu-L-Lys-D-Ala-D-Ala)](n)-di-trans,octa-cis-undecaprenyl diphosphate + beta-D-GlcNAc-(1->4)-Mur2Ac(oyl-L-Ala-gamma-D-Glu-L-Lys-D-Ala-D-Ala)-di-trans,octa-cis-undecaprenyl diphosphate = [GlcNAc-(1->4)-Mur2Ac(oyl-L-Ala-gamma-D-Glu-L-Lys-D-Ala-D-Ala)](n+1)-di-trans,octa-cis-undecaprenyl diphosphate + di-trans,octa-cis-undecaprenyl diphosphate + H(+) [RHEA:23708]
Member: UDP-N-acetylmuramoyl-tripeptide--D-alanyl-D-alanine ligase (EC 6.3.2.10). Genes: murF (EV216_12835, A0A4R1YKW2)
  D-alanyl-D-alanine + UDP-N-acetyl-alpha-D-muramoyl-L-alanyl-gamma-D-glutamyl-meso-2,6-diaminopimelate + ATP = UDP-N-acetyl-alpha-D-muramoyl-L-alanyl-gamma-D-glutamyl-meso-2,6-diaminopimeloyl-D-alanyl-D-alanine + ADP + phosphate + H(+) [RHEA:28374]
Member: phospho-N-acetylmuramoyl-pentapeptide-transferase (EC 2.7.8.13). Genes: mraY (EV216_12834, A0A4R1YKY9)
  UDP-N-acetyl-alpha-D-muramoyl-L-alanyl-gamma-D-glutamyl-meso-2,6-diaminopimeloyl-D-alanyl-D-alanine + di-trans,octa-cis-undecaprenyl phosphate = di-trans,octa-cis-undecaprenyl diphospho-N-acetyl-alpha-D-muramoyl-L-alanyl-D-glutamyl-meso-2,6-diaminopimeloyl-D-alanyl-D-alanine + UMP [RHEA:28386]
Member: undecaprenyldiphospho-muramoylpentapeptide beta-N-acetylglucosaminyltransferase (EC 2.4.1.227). Genes: murG (EV216_11283, A0A4R1YUB7)
  di-trans,octa-cis-undecaprenyl diphospho-N-acetyl-alpha-D-muramoyl-L-alanyl-D-glutamyl-meso-2,6-diaminopimeloyl-D-alanyl-D-alanine + UDP-N-acetyl-alpha-D-glucosamine = di-trans,octa-cis-undecaprenyl diphospho-[N-acetyl-alpha-D-glucosaminyl-(1->4)]-N-acetyl-alpha-D-muramoyl-L-alanyl-D-glutamyl-meso-2,6-diaminopimeloyl-D-alanyl-D-alanine + UDP + H(+) [RHEA:31227]
Other members. Genes: EV216_13020 (A0A4R1YKI1), EV216_11712 (A0A4R1YS75), EV216_11714 (A0A4R1YT07), EV216_11480 (A0A4R1YTN8), EV216_1084 (A0A4R1YWK3), murJ (EV216_10688, A0A4R1YX81), EV216_10241 (A0A4R1Z1M8), EV216_10351 (A0A4V2R522)
